MapMan bin: Nutrient uptake > nitrogen assimilation > nitrate uptake system > signalling factor (NRG2)
Species: Brassica rapa
Database: MapMan bin assignment (PLAZA 5.0)
Identifier: 25.1.2.2
Parent bin: Nutrient uptake > nitrogen assimilation > nitrate uptake system

Genes assigned to this bin (3):
- BraA03t11699Z
- BraA04t15893Z
- BraA09t40687Z
